L-lysine biosynthesis via DAP pathway in Paragemmobacter kunshanensis

Class: Amino-acid biosynthesis. Proteins placed by automatic annotation (unreviewed entries).

Sub-pathway: (S)-tetrahydrodipicolinate from L-aspartate
Step 1 of 4: aspartate kinase (EC 2.7.2.4). Genes: G5V65_16305 (A0A6M1TQE0)
  L-aspartate + ATP = 4-phospho-L-aspartate + ADP [RHEA:23776]
Step 2 of 4: aspartate-semialdehyde dehydrogenase (EC 1.2.1.11). Genes: asd (G5V65_04455, A0A6M1TQ23)
  L-aspartate 4-semialdehyde + phosphate + NADP(+) = 4-phospho-L-aspartate + NADPH + H(+) [RHEA:24284]
Step 3 of 4: 4-hydroxy-tetrahydrodipicolinate synthase (EC 4.3.3.7). Genes: dapA (G5V65_04950, A0A6M1U2D4)
  L-aspartate 4-semialdehyde + pyruvate = (2S,4S)-4-hydroxy-2,3,4,5-tetrahydrodipicolinate + H2O + H(+) [RHEA:34171]
Step 4 of 4: 4-hydroxy-tetrahydrodipicolinate reductase (EC 1.17.1.8). Genes: dapB (G5V65_01295, A0A6M1TW91)
  (S)-2,3,4,5-tetrahydrodipicolinate + NAD(+) + H2O = (2S,4S)-4-hydroxy-2,3,4,5-tetrahydrodipicolinate + NADH + H(+) [RHEA:35323]
  (S)-2,3,4,5-tetrahydrodipicolinate + NADP(+) + H2O = (2S,4S)-4-hydroxy-2,3,4,5-tetrahydrodipicolinate + NADPH + H(+) [RHEA:35331]

Sub-pathway: LL-2,6-diaminopimelate from (S)-tetrahydrodipicolinate (succinylase route)
Step 1 of 3: 2,3,4,5-tetrahydropyridine-2,6-dicarboxylate N-succinyltransferase (EC 2.3.1.117). Genes: dapD (G5V65_04840, A0A6M1U5P1)
  (S)-2,3,4,5-tetrahydrodipicolinate + succinyl-CoA + H2O = (S)-2-succinylamino-6-oxoheptanedioate + CoA [RHEA:17325]
Step 3 of 3: succinyl-diaminopimelate desuccinylase (EC 3.5.1.18). Genes: dapE (G5V65_04815, A0A6M1TPX9), G5V65_00800 (A0A6M1TQT9)
  N-succinyl-(2S,6S)-2,6-diaminopimelate + H2O = (2S,6S)-2,6-diaminopimelate + succinate [RHEA:22608]

Sub-pathway: DL-2,6-diaminopimelate from LL-2,6-diaminopimelate
Step 1 of 1: diaminopimelate epimerase (EC 5.1.1.7). Genes: dapF (G5V65_01790, A0A6M1TUI1)
  (2S,6S)-2,6-diaminopimelate = meso-2,6-diaminopimelate [RHEA:15393]

Sub-pathway: L-lysine from DL-2,6-diaminopimelate
Step 1 of 1: diaminopimelate decarboxylase (EC 4.1.1.20). Genes: lysA (G5V65_00625, A0A6M1U6L3)
  meso-2,6-diaminopimelate + H(+) = L-lysine + CO2 [RHEA:15101]
